4-aminobutanoate degradation in Gossypium darwinii

Class: Amino-acid degradation. Proteins placed by automatic annotation (unreviewed entries).

Member: succinate-semialdehyde dehydrogenase (NAD(+)) (EC 1.2.1.24); succinate-semialdehyde dehydrogenase [NAD(P)(+)] (EC 1.2.1.16). Genes: ES288_D01G114400v1 (A0A5D2DNX2), ES288_A01G110700v1 (A0A5D2HKQ0)
  succinate semialdehyde + NAD(+) + H2O = succinate + NADH + 2 H(+) [RHEA:13217]
